# ABC transporters - Aquipseudomonas campi
KEGG pathway pcam02010
Organism: Aquipseudomonas campi (Prokaryotes > Bacteria > other Gammaproteobacteria > Aquipseudomonas)
Projected from a reference pathway through KEGG orthologs, so not all of it need apply to this organism.
Class: Environmental Information Processing > Membrane transport

## Interactions and regulation (reference wiring, genes placed by orthology)
  Sulfate/Thiosulfate is linked to the complex of HNE05_17130 [cysA] + cysW + cysT + HNE05_17055 [cysP] (relation type not given).
  Orthophosphate is linked to the complex of HNE05_18575 [pstB] + pstA + HNE05_18565 [pstC] + pstS/HNE05_07890 [pstS] (relation type not given).
  Nitrate/Nitrite/Cyanate is linked to the complex of HNE05_19670 [nrtC]/HNE05_09910 [nrtC] + ntrB/HNE05_09905 [nrtB] + HNE05_19680 [nrtA]/HNE05_09900 [nrtA] (relation type not given).
  Orthophosphoric monoester is linked to the complex of HNE05_05230 [phnC] + phnE/HNE05_05225 [phnE] + HNE05_05235 [phnD] (relation type not given).
  Lipopolysaccharide is linked to the complex of HNE05_17340 [wzt]/HNE05_19515 [wzt] + HNE05_17335 [wzm]/HNE05_19520 [wzm] (relation type not given).
  Alkanesulfonate is linked to the complex of ssuB/HNE05_17065 [ssuB] + ssuC/HNE05_17070 [ssuC] + HNE05_17040 [ssuA]/HNE05_17075 [ssuA]/HNE05_17085 [ssuA] (relation type not given).
  Fe3+ is linked to the complex of HNE05_11620 [afuC] + HNE05_16465 [afuB] + HNE05_16475 [afuA] (relation type not given).
  Molybdate is linked to the complex of modC + modB + modA (relation type not given).
  L-Amino acid is linked to the complex of HNE05_13305 [aapP] + HNE05_13310 [aapM] + HNE05_13315 [aapQ] + HNE05_13320 [aapJ] (relation type not given).
  Lipoprotein is linked to the complex of lolD + HNE05_05685 [lolC_E_F]/HNE05_05695 [lolC_E_F] (relation type not given).
  Putrescine is linked to the complex of HNE05_19060 [potI] + potA + HNE05_18450 [potF] group (HNE05_18450 [potF], HNE05_19015 [potF], HNE05_19040 [potF], HNE05_19045 [potF], HNE05_20100 [potF], HNE05_03885 [potF], HNE05_06230 [potF]) + HNE05_19055 [potH] (relation type not given).
  L-Arginine/L-Ornithine is linked to the complex of HNE05_05325 [aotP] + HNE05_05315 [aotQ] + HNE05_05320 [aotM] + HNE05_01395 [aotJ] group (HNE05_01395 [aotJ], HNE05_01415 [aotJ], HNE05_02875 [aotJ], HNE05_05310 [aotJ]) (relation type not given).
  Lipopolysaccharide is linked to the complex of lptB + lptG + lptF (relation type not given).
  Heme is linked to the complex of ccmA + ccmB + HNE05_06900 [ccmC] (relation type not given).
  L-Lysine/L-Arginine/L-Ornithine is linked to the complex of HNE05_19595 [putative lysine/arginine/ornithine/histidine/octopine transport system permease protein] + HNE05_19605 [putative lysine/arginine/ornithine/histidine/octopine transport system ATP-binding protein] + HNE05_19590 [putative lysine/arginine/ornithine/histidine/octopine transport system permease protein] + HNE05_19600 [putative lysine/arginine/ornithine/histidine/octopine transport system substrate-binding protein] (relation type not given).
  L-Valine/L-Leucine/L-Isoleucine is linked to the complex of HNE05_04450 [livF]/HNE05_08270 [livF] + livG/HNE05_08275 [livG] + livM/HNE05_04465 [livM] + livH/HNE05_08285 [livH] + HNE05_04475 [livK]/HNE05_08290 [livK] (relation type not given).
  D-Methionine is linked to the complex of HNE05_17585 [metN] + HNE05_17590 [metI] + HNE05_17595 [metQ] (relation type not given).
  Urea is linked to the complex of urtE + urtD + urtC + urtB + urtA (relation type not given).
  Dipeptide/Heme/5-Aminolevulinate is linked to the complex of HNE05_01580 [dppF] + HNE05_01585 [dppD] + HNE05_01590 [dppC] + HNE05_01595 [dppB] + HNE05_18780 [dppA]/HNE05_01600 [dppA]/HNE05_01605 [dppA] (relation type not given).
  Phospholipid is linked to the complex of HNE05_00765 [mlaF]/HNE05_01785 [mlaF] + mlaE/HNE05_00770 [mlaE] + HNE05_01800 [mlaC] + mlaD/HNE05_00760 [mlaD] + HNE05_01805 [mlaB] (relation type not given).
  Vitamin B12 is linked to HNE05_00720 [btuF] (relation type not given).
  Zinc cation is linked to the complex of znuC + znuB + HNE05_17560 [znuA] (relation type not given).
  AI-2/D-Ribose/D-Xylose is linked to HNE05_01840 [rbsB] (relation type not given).
  Glycerol is linked to HNE05_16080 [glpV] (relation type not given).

## Genes
  HNE05_17055: sulfate ABC transporter substrate-binding protein [K02048]
  HNE05_17115: sulfate ABC transporter substrate-binding protein [K23163]
  cysT (HNE05_17120): sulfate ABC transporter permease subunit CysT [K02046]
  cysW (HNE05_17125): sulfate ABC transporter permease subunit CysW [K02047]
  HNE05_17130: sulfate ABC transporter ATP-binding protein [K02045; EC 7.3.2.3]
  HNE05_19680: ABC transporter substrate-binding protein [K15576]
  HNE05_09900: ABC transporter substrate-binding protein [K15576]
  ntrB (HNE05_19675): nitrate ABC transporter permease [K15577]
  HNE05_09905: ABC transporter permease [K15577]
  HNE05_19670: ABC transporter ATP-binding protein [K15578; EC 7.3.2.4]
  HNE05_09910: ABC transporter ATP-binding protein [K15578; EC 7.3.2.4]
  HNE05_17040: sulfonate ABC transporter substrate-binding protein [K15553]
  HNE05_17075: aliphatic sulfonate ABC transporter substrate-binding protein [K15553]
  HNE05_17085: aliphatic sulfonate ABC transporter substrate-binding protein [K15553]
  ssuC (HNE05_17030): aliphatic sulfonate ABC transporter permease SsuC [K15554]
  HNE05_17070: ABC transporter permease [K15554]
  ssuB (HNE05_17025): aliphatic sulfonates ABC transporter ATP-binding protein [K15555; EC 7.6.2.14]
  HNE05_17065: ABC transporter ATP-binding protein [K15555; EC 7.6.2.14]
  modA (HNE05_11350): molybdate ABC transporter substrate-binding protein [K02020]
  modB (HNE05_11355): molybdate ABC transporter permease subunit [K02018]
  modC (HNE05_11360): molybdenum ABC transporter ATP-binding protein [K02017; EC 7.3.2.5]
  HNE05_16475: extracellular solute-binding protein [K02012]
  HNE05_16465: iron ABC transporter permease [K02011]
  HNE05_11620: ABC transporter ATP-binding protein [K02010; EC 7.2.2.7]
  HNE05_18450: polyamine ABC transporter substrate-binding protein [K11073]
  HNE05_19015: extracellular solute-binding protein [K11073]
  HNE05_19040: extracellular solute-binding protein [K11073]
  HNE05_19045: polyamine ABC transporter substrate-binding protein [K11073]
  HNE05_20100: polyamine ABC transporter substrate-binding protein [K11073]
  HNE05_03885: extracellular solute-binding protein [K11073]
  HNE05_06230: polyamine ABC transporter substrate-binding protein [K11073]
  HNE05_19060: ABC transporter permease subunit [K11074]
  HNE05_19055: ABC transporter permease subunit [K11075]
  potA (HNE05_19050): polyamine ABC transporter ATP-binding protein [K11076; EC 7.6.2.16]
  HNE05_01800: ABC transporter substrate-binding protein [K07323]
  HNE05_00760: MCE family protein [K02067]
  mlaD (HNE05_01795): outer membrane lipid asymmetry maintenance protein MlaD [K02067]
  HNE05_00770: ABC transporter permease [K02066]
  mlaE (HNE05_01790): lipid asymmetry maintenance ABC transporter permease subunit MlaE [K02066]
  HNE05_01805: STAS domain-containing protein [K07122]
  HNE05_00765: ATP-binding cassette domain-containing protein [K02065]
  HNE05_01785: ABC transporter ATP-binding protein [K02065]
  HNE05_01840: substrate-binding domain-containing protein [K10439]
  HNE05_16080: carbohydrate ABC transporter substrate-binding protein [K17321]
  pstS (HNE05_18560): phosphate ABC transporter substrate-binding protein PstS family protein [K02040]
  HNE05_07890: substrate-binding domain-containing protein [K02040]
  HNE05_18565: ABC transporter permease subunit [K02037]
  pstA (HNE05_18570): phosphate ABC transporter permease PstA [K02038]
  HNE05_18575: phosphate ABC transporter ATP-binding protein [K02036; EC 7.3.2.1]
  HNE05_05235: putative selenate ABC transporter substrate-binding protein [K02044]
  phnE (HNE05_05220): phosphonate ABC transporter, permease protein PhnE [K02042]
  HNE05_05225: ABC transporter permease subunit [K02042]
  HNE05_05230: ATP-binding cassette domain-containing protein [K02041; EC 7.3.2.2]
  HNE05_13320: amino acid ABC transporter substrate-binding protein [K09969]
  HNE05_13315: amino acid ABC transporter permease [K09970]
  HNE05_13310: amino acid ABC transporter permease [K09971]
  HNE05_13305: amino acid ABC transporter ATP-binding protein [K09972; EC 7.4.2.1]
  HNE05_01395: ABC transporter substrate-binding protein [K10022]
  HNE05_01415: transporter substrate-binding domain-containing protein [K10022]
  HNE05_02875: ABC transporter substrate-binding protein [K10022]
  HNE05_05310: ABC transporter substrate-binding protein [K10022]
  HNE05_05320: ABC transporter permease [K10023]
  HNE05_05315: ABC transporter permease [K10024]
  HNE05_05325: ABC transporter ATP-binding protein [K10025; EC 7.4.2.1]
  HNE05_19600: ABC transporter substrate-binding protein [K23055]
  HNE05_19595: ABC transporter permease [K23056]
  HNE05_19590: ABC transporter permease [K23057]
  HNE05_19605: ABC transporter ATP-binding protein [K23058; EC 7.4.2.1]
  HNE05_04475: branched-chain amino acid ABC transporter substrate-binding protein [K01999]
  HNE05_08290: branched-chain amino acid ABC transporter substrate-binding protein [K01999]
  livH (HNE05_04470): high-affinity branched-chain amino acid ABC transporter permease LivH [K01997]
  HNE05_08285: branched-chain amino acid ABC transporter permease LivH [K01997]
  HNE05_04465: high-affinity branched-chain amino acid ABC transporter permease LivM [K01998]
  livM (HNE05_08280): high-affinity branched-chain amino acid ABC transporter permease LivM [K01998]
  livG (HNE05_04455): high-affinity branched-chain amino acid ABC transporter ATP-binding protein LivG [K01995]
  HNE05_08275: ATP-binding cassette domain-containing protein [K01995]
  HNE05_04450: ABC transporter ATP-binding protein [K01996]
  HNE05_08270: ABC transporter ATP-binding protein [K01996]
  HNE05_17595: MetQ/NlpA family ABC transporter substrate-binding protein [K02073]
  HNE05_17590: ABC transporter permease [K02072]
  HNE05_17585: methionine ABC transporter ATP-binding protein [K02071]
  urtA (HNE05_01495): urea ABC transporter substrate-binding protein [K11959]
  urtA (HNE05_02090): urea ABC transporter substrate-binding protein [K11959]
  urtB (HNE05_01500): urea ABC transporter permease subunit UrtB [K11960]
  urtB (HNE05_02085): urea ABC transporter permease subunit UrtB [K11960]
  urtC (HNE05_01505): urea ABC transporter permease subunit UrtC [K11961]
  urtC (HNE05_02080): urea ABC transporter permease subunit UrtC [K11961]
  urtD (HNE05_01510): urea ABC transporter ATP-binding protein UrtD [K11962]
  urtD (HNE05_02075): urea ABC transporter ATP-binding protein UrtD [K11962]
  urtE (HNE05_01515): urea ABC transporter ATP-binding subunit UrtE [K11963]
  urtE (HNE05_02070): urea ABC transporter ATP-binding subunit UrtE [K11963]
  HNE05_18780: ABC transporter substrate-binding protein [K12368]
  HNE05_01600: ABC transporter substrate-binding protein [K12368]
  HNE05_01605: ABC transporter substrate-binding protein [K12368]
  HNE05_01595: ABC transporter permease subunit [K12369]
  HNE05_01590: ABC transporter permease subunit [K12370]
  HNE05_01585: ABC transporter ATP-binding protein [K12371]
  HNE05_01580: ABC transporter ATP-binding protein [K12372]
  HNE05_06070: ABC transporter substrate-binding protein [K13893]
  HNE05_06075: ABC transporter substrate-binding protein [K13893]
  HNE05_06065: microcin C ABC transporter permease YejB [K13894]
  HNE05_06060: ABC transporter permease [K13895]
  HNE05_06055: ABC transporter ATP-binding protein [K13896]
  HNE05_00720: cobalamin-binding protein [K06858]
  HNE05_17560: zinc ABC transporter substrate-binding protein [K09815]
  znuB (HNE05_17575): zinc ABC transporter permease subunit ZnuB [K09816]
  znuC (HNE05_17570): zinc ABC transporter ATP-binding protein ZnuC [K09817; EC 7.2.2.20]
  HNE05_17335: ABC transporter permease [K09690]
  HNE05_19520: ABC transporter permease [K09690]
  HNE05_17340: ABC transporter ATP-binding protein [K09691; EC 7.5.2.14]
  HNE05_19515: ABC transporter ATP-binding protein [K09691; EC 7.5.2.14]
  HNE05_05685: lipoprotein-releasing ABC transporter permease subunit [K09808]
  HNE05_05695: lipoprotein-releasing ABC transporter permease subunit [K09808]
  lolD (HNE05_05690): lipoprotein-releasing ABC transporter ATP-binding protein LolD [K09810; EC 7.6.2.-]
  ccmD (HNE05_06905): heme exporter protein CcmD [K02196]
  HNE05_06900: heme ABC transporter permease [K02195]
  ccmB (HNE05_06895): heme exporter protein CcmB [K02194]
  ccmA (HNE05_06890): cytochrome c biogenesis heme-transporting ATPase CcmA [K02193; EC 7.6.2.5]
  lptF (HNE05_02725): LPS export ABC transporter permease LptF [K07091]
  lptG (HNE05_02730): LPS export ABC transporter permease LptG [K11720]
  lptB (HNE05_01760): LPS export ABC transporter ATP-binding protein [K06861; EC 7.5.2.5]
  ftsX (HNE05_19355): cell division protein FtsX [K09811]
  ftsE (HNE05_19350): cell division ATP-binding protein FtsE [K09812]
  msbA (HNE05_15340): lipid A export permease/ATP-binding protein MsbA [K11085; EC 7.5.2.6]
  HNE05_14860: type I secretion system permease/ATPase [K11004]
  HNE05_11175: type I secretion system permease/ATPase [K12541]
  HNE05_11275: type I secretion system permease/ATPase [K12541]
  HNE05_19740: type I secretion system permease/ATPase [K12536]
